Carbohydrate-active enzymes of one genome, by CAZy family (locus or protein name [GenBank protein]).
Glycoside Hydrolases (GH) in 20 proteins; GlycosylTransferases (GT) in 23 proteins; Carbohydrate Esterases (CE) in 2 proteins; Carbohydrate-Binding Modules (CBM) in 4 proteins

GH1
  A2I69_10340 [UTB93210.1]
  A2I69_12620 [UTB93645.1]
GH2
  A2I69_12505 [UTB93622.1]
  A2I69_10730 [UTB93285.1]
GH3
  A2I69_10725 [UTB93284.1]
GH4
  A2I69_00565 [UTB91406.1]
GH13
  A2I69_01145 [UTB91514.1]
  A2I69_06375 [UTB92492.1]
GH25
  A2I69_00605 [UTB91414.1]
GH32
  A2I69_08550 [UTB92872.1]
GH73
  A2I69_09760 [UTB93097.1]
  A2I69_07640 [UTB92729.1]
  A2I69_04060 [UTB92046.1]
GH120
  A2I69_12950 [UTB93705.1]
GH170
  A2I69_09800 [UTB93105.1]
GHnc
  A2I69_12345 [UTB93594.1]
  A2I69_08810 [UTB92919.1]
  A2I69_12350 [UTB93595.1]
  A2I69_10400 [UTB93221.1]
  A2I69_11210 [UTB93377.1]
GT1
  A2I69_12990 [UTB93710.1]
GT2
  A2I69_11025 [UTB93341.1]
  A2I69_12445 [UTB93611.1]
  A2I69_11820 [UTB93495.1]
  A2I69_00115 [UTB93730.1]
  A2I69_12665 [UTB93652.1]
  A2I69_01730 [UTB91602.1]
  A2I69_02455 [UTB91738.1]
  A2I69_04545 [UTB92140.1]
  A2I69_02780 [UTB91802.1]
  A2I69_01735 [UTB91603.1]
GT4
  A2I69_10090 [UTB93162.1]
  A2I69_06175 [UTB92456.1]
  A2I69_05680 [UTB92360.1]
GT26
  A2I69_02435 [UTB91734.1]
GT28
  A2I69_03875 [UTB92012.1]
  A2I69_06000 [UTB92422.1]
GT51
  A2I69_08190 [UTB92801.1]
  A2I69_06135 [UTB92448.1]
  A2I69_07440 [UTB92690.1]
GT119
  A2I69_08760 [UTB92909.1]
  A2I69_07910 [UTB92773.1]
  A2I69_00350 [UTB91367.1]
CE9
  A2I69_02765 [UTB91799.1]
CEnc
  A2I69_01720 [UTB91600.1]
CBM50+CBM50
  A2I69_02560 [UTB91759.1]
  A2I69_03030 [UTB91850.1]
CBM50+CBM50+CBM50
  A2I69_01090 [UTB91505.1]
  A2I69_00650 [UTB91423.1]

The entry described above is Staphylococcus xylosus TMW 2.1023.